A KEGG organism pathway
Organism: Pseudomonas piscis (Prokaryotes > Bacteria > other Gammaproteobacteria > Pseudomonas)
The steps and any description are KEGG's general ones. This genome's genes are matched to them by orthology.

[Reactions]
- (S)-beta-Tyrosyl-[pcp] => (S)-3-Chloro-beta-tyrosyl-[pcp]. (S)-beta-Tyrosyl-[pcp] + FADH2 + Cl- + Oxygen + H+ <=> (S)-3-Chloro-beta-tyrosyl-[pcp] + FAD + 2 H2O (R11368, EC 1.14.19.-). Catalysed by FAD-dependent halogenase: cmlS (QL104_15920).
- (R)-2-Aza-beta-tyrosyl-[pcp] => (R)-2-Aza-3-chloro-beta-tyrosyl-[pcp]. (R)-2-Aza-beta-tyrosyl-[pcp] + FADH2 + Cl- + Oxygen + H+ <=> (R)-2-Aza-3-chloro-beta-tyrosyl-[pcp] + FAD + 2 H2O (R11393, EC 1.14.19.-). Catalysed by FAD-dependent halogenase: cmlS.

The pathway described above: Biosynthesis of enediyne antibiotics - Pseudomonas piscis
KEGG pathway ppii01059
Class: Metabolism > Metabolism of terpenoids and polyketides
